A KEGG organism pathway
Organism: Congregicoccus parvus (Prokaryotes > Bacteria > Verrucomicrobiota > Congregicoccus)
Derived from the reference map by orthology, which does not show that the pathway is active here.
Only part of this genome's gene assignments is listed here.

Reaction sequence 1 (genes listed for only part of it)
(1) Pyruvate => (R)-2-Methylmalate. Reaction R07399.
(2) (R)-2-Methylmalate <=> 2-Methylmaleate. (R)-2-Methylmalate <=> 2-Methylmaleate + H2O (R03896, EC 4.2.1.35). Catalysed by 3-isopropylmalate/(R)-2-methylmalate dehydratase large subunit: leuC (ASA1KI_24140); 3-isopropylmalate/(R)-2-methylmalate dehydratase small subunit: leuD (ASA1KI_24150).
(3) 2-Methylmaleate <=> D-erythro-3-Methylmalate. 2-Methylmaleate + H2O <=> D-erythro-3-Methylmalate (R03898, EC 4.2.1.35). Catalysed by 3-isopropylmalate/(R)-2-methylmalate dehydratase large subunit: leuC; 3-isopropylmalate/(R)-2-methylmalate dehydratase small subunit: leuD.
(4) D-erythro-3-Methylmalate <=> 2-Oxobutanoate. 2-Oxobutanoate + CO2 + NADH + H+ <=> D-erythro-3-Methylmalate + NAD+ (R00994, EC 1.1.1.85). Catalysed by 3-isopropylmalate dehydrogenase: leuB (ASA1KI_31620).

Further reactions
Pyruvate => (S)-2-Acetolactate. (S)-2-Acetolactate + CO2 <=> 2 Pyruvate (R00226, EC 2.2.1.6). Catalysed by acetolactate synthase I/II/III large subunit: ilvB_1 (ASA1KI_25200), ilvB_2 (ASA1KI_30910); acetolactate synthase I/III small subunit: ilvN (ASA1KI_34890).
Itaconate <=> Itaconyl-CoA. ATP + Itaconate + CoA <=> ADP + Orthophosphate + Itaconyl-CoA (R02404, EC 6.2.1.5). Catalysed by succinyl-CoA synthetase alpha subunit: sucD (ASA1KI_46270); succinyl-CoA synthetase beta subunit: sucC (ASA1KI_46260).

The pathway described above: C5-Branched dibasic acid metabolism - Congregicoccus parvus
KEGG pathway oba00660
Class: Metabolism > Carbohydrate metabolism
